RHOBTB1 GTPase cycle

Organism: Rattus norvegicus
Source: Reactome R-RNO-9013422

Inferred computationally, by protein orthology, from the curated human pathway; names of forms and residue numbers follow that pathway's proteins.

Evidence (PubMed): 18298893, 32354068, 27314390

Parent pathway: RHOBTB GTPase Cycle

Steps in order:

Step 1: RHOBTB1 binds GTP
Inputs: GTP [cytosol] + Rhobtb1 [endosome membrane]
Outputs: RHOBTB1:GTP [endosome membrane]
Where:
  RHOBTB1:GTP = complex of GTP, Rhobtb1
Evidence (PubMed): 24608665, 27314390, 31871319
Next: step 2

Step 2: RHOBTB1 binds interacting proteins at the endosome membrane
Inputs: RHOBTB1:GTP [endosome membrane] + RHOBTB1 interacting proteins [cytosol]
Outputs: RHOBTB1:GTP:RHOBTB1 interacting proteins [endosome membrane]
Where:
  RHOBTB1 interacting proteins = any of CUL3, ROCK1, ROCK2, PDE5A, CCT2, CCT7, COPS2, COPS4, CPSF7, GPS1, HNRNPC, MYO6, RBBP6, RBMX, RNF20, SPEN, SRRM1, STK38, TRA2B, VIM, TXNL1
  RHOBTB1:GTP:RHOBTB1 interacting proteins = complex of RHOBTB1:GTP, RHOBTB1 interacting proteins
Evidence (PubMed): 30896450, 18835386, 31431478, 31871319

Participating genes (22): Cct2, Cct7, Cops2, Cops4, Cpsf7, Cul3, Gps1, Hnrnpc, Myo6, Pde5a, Rbbp6, Rbmx, Rhobtb1, Rnf20, Rock1, Rock2, Spen, Srrm1, Stk38, Tra2b, Txnl1, Vim